Clusters of the STRING functional association network
Organism: Papaver somniferum

Mixed, incl. Regulation of viral process, and Universal stress protein PHOS32/34: C5167_037905, C5167_019184, C5167_018096, C5167_020483, C5167_014547, C5167_014290, C5167_015471, C5167_006360, C5167_007101, C5167_010287, C5167_033699, C5167_034319, C5167_049319, C5167_001617, C5167_001255, C5167_001351, C5167_003710, C5167_043110
Mixed, incl. Regulation of viral process, and E3 ubiquitin-protein ligase MBR1/2-like: C5167_020483, C5167_014547, C5167_014290, C5167_015471, C5167_006360, C5167_007101, C5167_010287, C5167_033699, C5167_034319, C5167_001617, C5167_001255, C5167_001351, C5167_043110
Mixed, incl. Universal stress protein PHOS32/34, and E3 ubiquitin-protein ligase MBR1/2-like: C5167_014290, C5167_006360, C5167_010287, C5167_034319, C5167_043110
Mixed, incl. NMD3 family , and Translation initiation factor 6: C5167_005505, C5167_025736, C5167_009756, C5167_031436, C5167_033649, EIF6-3
Universal stress protein PHOS32/34, and La domain containing protein: C5167_037905, C5167_019184, C5167_018096, C5167_049319, C5167_003710
Protein of unknown function (DUF4005), and Short calmodulin-binding motif containing conserved Ile and Gln residues.: C5167_039587, C5167_017355, C5167_019019, C5167_018542, C5167_019867, C5167_019384, C5167_014636, C5167_004319, C5167_004729, C5167_021951, C5167_008936, C5167_009978, C5167_033851, C5167_048080, C5167_048390, C5167_043901, C5167_043261, C5167_045610
Mixed, incl. IPT domain, and IQ domain-containing protein IQM: C5167_004319, C5167_021951, C5167_009978, C5167_048080, C5167_045610
Protein of unknown function (DUF4005), and Short calmodulin-binding motif containing conserved Ile and Gln residues.: C5167_039587, C5167_017355, C5167_019019, C5167_014636, C5167_008936, C5167_043901
Mixed, incl. Response to nitrate, and FAS1 domain superfamily: C5167_036458, C5167_038998, C5167_039094, C5167_040850, C5167_017080, C5167_041183, C5167_019484, C5167_020596, C5167_020374, C5167_021367, C5167_012300, C5167_012292, C5167_012299, C5167_013523, C5167_015386, C5167_015068, C5167_015295, C5167_015576, C5167_006788, C5167_005832, C5167_006094, C5167_006093, C5167_021863, C5167_021896, C5167_007113, C5167_006464, C5167_023220, C5167_023285, C5167_023284, C5167_022726, C5167_022731, C5167_023375, C5167_025034, C5167_025578, C5167_025579, C5167_024484, C5167_024763, C5167_008568, C5167_025569, C5167_007933, C5167_009578, C5167_009495, C5167_031600, C5167_032758, C5167_032039, C5167_035592, C5167_033468, C5167_034374, C5167_034283, C5167_034441, C5167_034918, C5167_050859, C5167_002730, C5167_042202, C5167_044400, C5167_045293, C5167_001604
Mixed, incl. Response to nitrate, and Flowering-promoting factor 1: C5167_036458, C5167_040850, C5167_017080, C5167_020374, C5167_021367, C5167_012300, C5167_012292, C5167_012299, C5167_013523, C5167_015386, C5167_015068, C5167_015295, C5167_015576, C5167_006788, C5167_006094, C5167_006093, C5167_021863, C5167_021896, C5167_007113, C5167_006464, C5167_023220, C5167_023285, C5167_023284, C5167_022731, C5167_023375, C5167_025578, C5167_025579, C5167_024484, C5167_025569, C5167_007933, C5167_031600, C5167_032758, C5167_035592, C5167_033468, C5167_034374, C5167_034441, C5167_045293
Mixed, incl. High-affinity nitrate transporter, and Flowering-promoting factor 1: C5167_040850, C5167_020374, C5167_012300, C5167_015386, C5167_015068, C5167_015295, C5167_006094, C5167_006093, C5167_021863, C5167_006464, C5167_023220, C5167_023285, C5167_023284, C5167_022731, C5167_023375, C5167_025569, C5167_031600, C5167_032758, C5167_034374, C5167_045293
Mixed, incl. High-affinity nitrate transporter, and Flowering-promoting factor 1: C5167_020374, C5167_012300, C5167_015295, C5167_006094, C5167_021863, C5167_023220, C5167_023285, C5167_023284, C5167_025569, C5167_032758, C5167_034374
High-affinity nitrate transporter, and Flowering-promoting factor 1: C5167_020374, C5167_006094, C5167_023220, C5167_023285, C5167_032758
Trypsin, and G protein-coupled receptor activity: C5167_015068, C5167_006464, C5167_022731, C5167_023375, C5167_031600
Mixed, incl. Response to herbicide, and Transcription factor, TCP: C5167_036458, C5167_017080, C5167_012292, C5167_012299, C5167_006788, C5167_021896, C5167_007113, C5167_025578, C5167_025579, C5167_024484, C5167_007933, C5167_035592, C5167_033468
Response to nitrate, and Domain of unknown function DUF632: C5167_012299, C5167_025579, C5167_024484, C5167_007933, C5167_035592
Mixed, incl. Nop53 (60S ribosomal biogenesis), and Sda1: C5167_038798, C5167_019153, C5167_023878, C5167_048890, C5167_001422
Transcription factor, TCP, and Signal transduction histidine kinase-related protein, C-terminal: C5167_017080, C5167_006788, C5167_021896, C5167_007113, C5167_033468
Mixed, incl. FAS1 domain superfamily, and Gas transport: C5167_038998, C5167_039094, C5167_041183, C5167_019484, C5167_020596, C5167_025034, C5167_024763, C5167_008568, C5167_009578, C5167_009495, C5167_032039, C5167_034283, C5167_034918, C5167_050859, C5167_002730, C5167_042202, C5167_044400, C5167_001604
FAS1 domain superfamily, and Transcription factor DIVARICATA-like: C5167_038998, C5167_039094, C5167_019484, C5167_020596, C5167_025034, C5167_008568, C5167_009578, C5167_009495, C5167_034283, C5167_002730, C5167_042202, C5167_001604
Mixed, incl. Fasciclin domain, and Fasciclin-like arabinogalactan protein, group A: C5167_025034, C5167_008568, C5167_009495, C5167_034283, C5167_001604
Gas transport, and DSBA-like thioredoxin domain: C5167_041183, C5167_024763, C5167_032039, C5167_034918, C5167_050859, C5167_044400
Cell division cycle protein 123, and C2 domain: C5167_036581, C5167_036580, C5167_037933, C5167_037435, C5167_018603, C5167_019829, C5167_013833, C5167_005348, C5167_022985, C5167_023861, C5167_011561, C5167_011557, C5167_011556, C5167_033876, C5167_001476, C5167_002983, C5167_002985, C5167_001919, C5167_002971, C5167_045608
Cell division cycle protein 123, and Protein kinase C conserved region 2 (CalB): C5167_036581, C5167_036580, C5167_037435, C5167_018603, C5167_019829, C5167_005348, C5167_022985, C5167_023861, C5167_011561, C5167_011557, C5167_011556, C5167_002983, C5167_002985, C5167_001919, C5167_002971
Mixed, incl. Cell division cycle protein 123, and Sperm capacitation: C5167_037435, C5167_018603, C5167_019829, C5167_005348, C5167_022985, C5167_023861, C5167_011561, C5167_011557, C5167_001919, C5167_002971
Cell division cycle protein 123, and Gibberellin regulated protein: C5167_037435, C5167_019829, C5167_005348, C5167_022985, C5167_011557
C2 domain, and Peptidyl-threonine dephosphorylation: C5167_037933, C5167_013833, C5167_033876, C5167_001476, C5167_045608
Mixed, incl. PA2G4 family, and Sda1: C5167_014671, C5167_006521, C5167_050144, C5167_043250, C5167_046570, C5167_047311
Mixed, incl. Mitochondrial glycoprotein, and tRNA splicing, via endonucleolytic cleavage and ligation: C5167_037472, C5167_038128, C5167_038054, C5167_017549, C5167_017219, C5167_018263, C5167_017923, C5167_012315, C5167_011876, C5167_011996, C5167_011869, C5167_012428, C5167_014770, C5167_005156, C5167_021760, C5167_025583, C5167_025068, C5167_025720, C5167_008371, C5167_010615, C5167_010055, C5167_010496, C5167_010483, C5167_032309, C5167_033776, C5167_034706, C5167_035044, C5167_035043, C5167_034923, C5167_034781, C5167_035045, C5167_034922, C5167_035192, C5167_035532, C5167_048772, C5167_049900, C5167_000156, C5167_050590, C5167_000809, C5167_000177, C5167_000986, C5167_000294, C5167_000843, C5167_000834, C5167_002099, C5167_002185, C5167_003865, C5167_002977, C5167_003802, C5167_042866, C5167_043377, C5167_043913, C5167_045404, C5167_045717, C5167_047795, C5167_046714, C5167_047695
Mixed, incl. Mitochondrial glycoprotein, and STAR protein, homodimerisation region: C5167_038128, C5167_038054, C5167_017549, C5167_012315, C5167_011876, C5167_011996, C5167_025583, C5167_010615, C5167_010496, C5167_010483, C5167_032309, C5167_035044, C5167_035043, C5167_034781, C5167_035045, C5167_034922, C5167_049900, C5167_000156, C5167_000177, C5167_000294, C5167_000834, C5167_002099, C5167_002185, C5167_003865, C5167_002977, C5167_003802, C5167_043377, C5167_043913, C5167_045404, C5167_045717, C5167_046714
Mixed, incl. Mitochondrial glycoprotein, and STAR protein, homodimerisation region: C5167_038054, C5167_017549, C5167_012315, C5167_011876, C5167_011996, C5167_025583, C5167_010615, C5167_010496, C5167_010483, C5167_032309, C5167_035044, C5167_035043, C5167_034781, C5167_034922, C5167_049900, C5167_000177, C5167_000294, C5167_002099, C5167_002185, C5167_003865, C5167_002977, C5167_003802, C5167_043913, C5167_045404, C5167_045717, C5167_046714
Mixed, incl. STAR protein, homodimerisation region, and Etioplast membrane: C5167_038054, C5167_017549, C5167_012315, C5167_011876, C5167_025583, C5167_010615, C5167_010496, C5167_010483, C5167_032309, C5167_035043, C5167_034781, C5167_034922, C5167_049900, C5167_000294, C5167_002099, C5167_002185, C5167_002977, C5167_043913, C5167_045404, C5167_045717, C5167_046714
Mixed, incl. STAR protein, homodimerisation region, and Etioplast membrane: C5167_038054, C5167_012315, C5167_025583, C5167_010615, C5167_010496, C5167_010483, C5167_032309, C5167_049900, C5167_000294, C5167_002099, C5167_002185, C5167_002977, C5167_043913, C5167_045404, C5167_045717, C5167_046714
Mixed, incl. STAR protein, homodimerisation region, and Signaling by PTK6: C5167_038054, C5167_025583, C5167_010615, C5167_002185, C5167_045404, C5167_045717
Mixed, incl. Etioplast membrane, and STAR protein, homodimerisation region: C5167_010496, C5167_010483, C5167_032309, C5167_049900, C5167_002099, C5167_002977, C5167_043913, C5167_046714
Mixed, incl. tRNA splicing, via endonucleolytic cleavage and ligation, and Appr-1-p processing enzyme: C5167_037472, C5167_017219, C5167_018263, C5167_017923, C5167_012428, C5167_014770, C5167_005156, C5167_021760, C5167_025720, C5167_010055, C5167_033776, C5167_034706, C5167_035192, C5167_048772, C5167_050590, C5167_000809, C5167_000986, C5167_042866, C5167_047795, C5167_047695
tRNA-intron endonuclease complex, and Phosphotransferase KptA/Tpt1: C5167_037472, C5167_017219, C5167_018263, C5167_017923, C5167_005156, C5167_010055, C5167_048772, C5167_000809, C5167_000986, C5167_047695
tRNA-intron endonuclease complex: C5167_037472, C5167_017923, C5167_005156, C5167_010055, C5167_000809
Mixed, incl. Eukaryotic aspartyl protease, and CND41-like: C5167_012428, C5167_025720, C5167_033776, C5167_034706, C5167_050590, C5167_042866
Mixed, incl. Nop53 (60S ribosomal biogenesis), and PA2G4 family: C5167_020966, C5167_023259, C5167_002276, C5167_043251, C5167_043023
